Nucleotide metabolism > deoxynucleotide metabolism > ribonucleoside-diphosphate reductase dimer > small subunit
Chondrus crispus, MapMan bin assignment (Mercator4 X4, Ensembl Plants 39)

Identifier: 6.3.1.2
Parent bin: Nucleotide metabolism > deoxynucleotide metabolism > ribonucleoside-diphosphate reductase dimer

Genes assigned to this bin (2):
- CHC_T00006627001 (hypothetical protein)
- CHC_T00008864001 (ribonucleoside-diphosphate reductase beta chain)
